A KEGG organism pathway
Organism: Lysinibacillus sp. B2A1 (Prokaryotes > Bacteria > Bacilli > Lysinibacillus)
The steps and any description are KEGG's general ones. This genome's genes are matched to them by orthology.

Reactions
2-Oxo-3-hydroxy-4-phosphobutanoate <=> O-Phospho-4-hydroxy-L-threonine. O-Phospho-4-hydroxy-L-threonine + 2-Oxoglutarate <=> 2-Oxo-3-hydroxy-4-phosphobutanoate + L-Glutamate (R05085, EC 2.6.1.52). Catalysed by phosphoserine aminotransferase: C3943_12655.
D-Ribose 5-phosphate + D-Glyceraldehyde 3-phosphate + L-Glutamine => Pyridoxal phosphate. D-Ribose 5-phosphate + D-Glyceraldehyde 3-phosphate + L-Glutamine <=> Pyridoxal phosphate + L-Glutamate + 3 H2O + Orthophosphate (R10089, EC 4.3.3.6). Catalysed by pyridoxal 5'-phosphate synthase pdxS subunit: C3943_00125; pyridoxal 5'-phosphate synthase pdxT subunit: C3943_00130.
O-Phospho-4-hydroxy-L-threonine => 4-Hydroxy-L-threonine. O-Phospho-4-hydroxy-L-threonine + H2O <=> 4-Hydroxy-L-threonine + Orthophosphate (R05086, EC 4.2.3.1). Catalysed by threonine synthase: thrC (C3943_19125), C3943_24570.
Pyridoxal => Pyridoxal phosphate. ATP + Pyridoxal <=> ADP + Pyridoxal phosphate (R00174, EC 2.7.1.35). Catalysed by pyridoxine kinase: thiD (C3943_03165), C3943_21540.
Pyridoxine => Pyridoxine phosphate. ATP + Pyridoxine <=> ADP + Pyridoxine phosphate (R01909, EC 2.7.1.35). Catalysed by pyridoxine kinase: thiD, C3943_21540.
Pyridoxamine => Pyridoxamine phosphate. ATP + Pyridoxamine <=> ADP + Pyridoxamine phosphate (R02493, EC 2.7.1.35). Catalysed by pyridoxine kinase: thiD, C3943_21540.

This pathway is Vitamin B6 metabolism - Lysinibacillus sp. B2A1.
KEGG pathway lyb00750
Class: Metabolism > Metabolism of cofactors and vitamins

Modules complete in this genome
Pyridoxal phosphate biosynthesis, R5P + glyceraldehyde-3P + glutamine => pyridoxal-P (M00916)
